Inositol phosphate metabolism - Candidatus Lokiarchaeum sp. GC14_75
KEGG pathway loki00562
Organism: Candidatus Lokiarchaeum sp. GC14_75 (Prokaryotes > Archaea > Promethearchaeota > Lokiarchaeum)
Genes are placed on KEGG's reference pathway by orthology. The organism may not use every step.
Class: Metabolism > Carbohydrate metabolism

[Reactions]
- 1D-myo-Inositol 3-phosphate => myo-Inositol. 1D-myo-Inositol 3-phosphate + H2O <=> myo-Inositol + Orthophosphate (R01187, EC 3.1.3.25). Catalysed by myo-inositol-1(or 4)-monophosphatase: suhB_1 (Lokiarch_23700), suhB_2 (Lokiarch_36890), suhB_3 (Lokiarch_37610).
- Inositol 1-phosphate => myo-Inositol. Inositol 1-phosphate + H2O <=> myo-Inositol + Orthophosphate (R01185, EC 3.1.3.25). Catalysed by myo-inositol-1(or 4)-monophosphatase: suhB_1, suhB_2, suhB_3.
- myo-Inositol <=> 2,4,6/3,5-Pentahydroxycyclohexanone. myo-Inositol + NAD+ <=> 2,4,6/3,5-Pentahydroxycyclohexanone + NADH + H+ (R01183, EC 1.1.1.18). Catalysed by myo-inositol 2-dehydrogenase / D-chiro-inositol 1-dehydrogenase: idhA (Lokiarch_13940).
- Glycerone phosphate => D-Glyceraldehyde 3-phosphate. D-Glyceraldehyde 3-phosphate <=> Glycerone phosphate (R01015, EC 5.3.1.1). Catalysed by triosephosphate isomerase (TIM): pgk_tpi_1 (Lokiarch_03070), pgk_tpi_2 (Lokiarch_23880).
- myo-Inositol 4-phosphate => myo-Inositol. myo-Inositol 4-phosphate + H2O <=> myo-Inositol + Orthophosphate (R01186, EC 3.1.3.25). Catalysed by myo-inositol-1(or 4)-monophosphatase: suhB_1, suhB_2, suhB_3.
- D-Glucose 6-phosphate <=> 1D-myo-Inositol 3-phosphate (R07324, EC 5.5.1.4). Catalysed by myo-inositol-1-phosphate synthase: ino1_1 (Lokiarch_24640), ino1_2 (Lokiarch_32250), ino1_3 (Lokiarch_51820), ino1_4 (Lokiarch_53540).
- 1D-chiro-Inositol <=> 1-Keto-D-chiro-inositol. 1D-chiro-Inositol + NAD+ <=> 1-Keto-D-chiro-inositol + NADH + H+ (R09951, EC 1.1.1.369). Catalysed by myo-inositol 2-dehydrogenase / D-chiro-inositol 1-dehydrogenase: idhA.
